Quorum sensing - Nocardioides anomalus
KEGG pathway nano02024
Organism: Nocardioides anomalus (Prokaryotes > Bacteria > Actinomycetota > Nocardioides)
Derived from the reference map by orthology, which does not show that the pathway is active here.
Only part of this genome's gene assignments is listed here.
Class: Cellular Processes > Cellular community - prokaryotes

[Genes]
  G5V58_02445: phospholipase [K01114; EC 3.1.4.3]
  G5V58_07005: 3-deoxy-7-phosphoheptulonate synthase class II [K01626; EC 2.5.1.54]
  G5V58_23625: aminodeoxychorismate/anthranilate synthase component II [K01658; EC 4.1.3.27]
  G5V58_06905: long-chain fatty acid--CoA ligase [K01897; EC 6.2.1.3]
  G5V58_07585: acyl--CoA ligase [K01897; EC 6.2.1.3]
  G5V58_07915: AMP-binding protein [K01897; EC 6.2.1.3]
  G5V58_19960: long-chain fatty acid--CoA ligase [K01897; EC 6.2.1.3]
  G5V58_24530: long-chain fatty acid--CoA ligase [K01897; EC 6.2.1.3]
  G5V58_24750: long-chain fatty acid--CoA ligase [K01897; EC 6.2.1.3]
  G5V58_19790: ATP-binding cassette domain-containing protein [K01996]
  G5V58_07430: branched-chain amino acid ABC transporter permease [K01998]
  G5V58_19250: ABC transporter substrate-binding protein [K01999]
  G5V58_03695: dipeptide ABC transporter ATP-binding protein [K02031]
  secA (G5V58_15655): preprotein translocase subunit SecA [K03070; EC 7.4.2.8]
  secE (G5V58_00135): preprotein translocase subunit SecE [K03073]
  secG (G5V58_10220): preprotein translocase subunit SecG [K03075]
  secY (G5V58_02155): preprotein translocase subunit SecY [K03076]
  ffh (G5V58_05790): signal recognition particle protein [K03106; EC 3.6.5.4]
  ftsY (G5V58_05750): fused signal recognition particle receptor [K03110]
  yajC (G5V58_12805): preprotein translocase subunit YajC [K03210]
  yidC (G5V58_14245): YidC/Oxa1 family membrane protein insertase [K03217]
  yidC (G5V58_22870): YidC/Oxa1 family membrane protein insertase [K03217]
  G5V58_23605: phenazine-specific anthranilate synthase component I [K13063; EC 2.6.1.86]
  G5V58_06595: M4 family metallopeptidase [K20273]
  G5V58_00570: hypothetical protein [K20276]
  G5V58_17895: PKD domain-containing protein [K20276]
